Alpha-ribazole biosynthesis in Streptomyces violaceoruber

Class: Nucleoside biosynthesis. Proteins placed by automatic annotation (unreviewed entries).

Sub-pathway: alpha-ribazole from 5,6-dimethylbenzimidazole
Step 1 of 2: nicotinate-nucleotide--dimethylbenzimidazole phosphoribosyltransferase (EC 2.4.2.21). Genes: cobT (B1H20_04710, A0A1V0U6M8), cobT (B1H20_07750, A0A1V0U7X5)
  5,6-dimethylbenzimidazole + nicotinate beta-D-ribonucleotide = alpha-ribazole 5'-phosphate + nicotinate + H(+) [RHEA:11196]
